Protein pupylation in Corynebacterium hindlerae

Class: Protein modification. Proteins placed by automatic annotation (unreviewed entries).

Other members. Genes: pafA (HW450_00570, A0A7G5FID9)
